Organism: Durio zibethinus. Proteins placed by automatic annotation (unreviewed entries).

Member: glycine transaminase (EC 2.6.1.4); alanine--glyoxylate transaminase (EC 2.6.1.44). Genes: LOC111287321 (A0A6P5XZB3)
  glycine + 2-oxoglutarate = glyoxylate + L-glutamate [RHEA:14089]
  glyoxylate + L-alanine = glycine + pyruvate [RHEA:24248]
Member: alanine--glyoxylate transaminase (EC 2.6.1.44); glycine transaminase (EC 2.6.1.4). Genes: LOC111317434 (A0A6P6BEW5)
  glyoxylate + L-alanine = glycine + pyruvate [RHEA:24248]
  glycine + 2-oxoglutarate = glyoxylate + L-glutamate [RHEA:14089]
Other members. Genes: LOC111274747 (A0A6P5WGY4), LOC111281371 (A0A6P5X8U5), LOC111281372 (A0A6P5X8V2)

Pathway: C4 acid pathway (photosynthesis) in Durio zibethinus.
